MapMan bin: Cell wall organisation > sporopollenin > biosynthesis > transcriptional regulator (MS1)
Species: Spirodela polyrhiza
Database: MapMan bin assignment (MapMan store resource 545)
Identifier: 21.8.1.1
Parent bin: Cell wall organisation > sporopollenin > biosynthesis

Genes assigned to this bin (1):
- spipo15g0041000
